MapMan bin: Protein modification > peptide maturation > endomembrane system > gamma secretase complex > PS catalytic component
Species: Arabidopsis thaliana
Database: MapMan bin assignment (Mercator4 X4, Ensembl Plants 39)
Identifier: 18.14.1.5.1
Parent bin: Protein modification > peptide maturation > endomembrane system > gamma secretase complex

Genes assigned to this bin (2):
- PS1
- PS2
